Carbohydrate-active enzymes of one genome, by CAZy family (locus or protein name [GenBank protein]).
Glycoside Hydrolases (GH) in 42 proteins; GlycosylTransferases (GT) in 57 proteins; Carbohydrate Esterases (CE) in 8 proteins; Carbohydrate-Binding Modules (CBM) in 5 proteins

GH1 (2): XH90_11015 [QOZ51850.1]; XH90_23095 [QOZ53935.1]
GH3 (2): XH90_03975 [QOZ50606.1]; XH90_18285 (fragment) [QOZ53100.1]
GH10 (1): XH90_28410 [QOZ56409.1]
GH13 (5): XH90_34110 [QOZ55856.1]; XH90_06995 (TreS) [QOZ51146.1]; XH90_07000 [QOZ51147.1]; XH90_06975 (TreY) [QOZ51142.1]; XH90_34105 [QOZ55855.1]
GH15 (1): XH90_07010 [QOZ51149.1]
GH17 (1): XH90_18900 [QOZ53208.1]
GH17+GT2 (1): XH90_18890 [QOZ53206.1]
GH23 (7): XH90_18140 [QOZ53076.1]; XH90_36575 [QOZ56846.1]; XH90_25935 [QOZ54433.1]; XH90_16690 [QOZ52816.1]; XH90_16370 [QOZ56185.1]; XH90_14470 [QOZ56152.1]; XH90_07535 [QOZ51248.1]
GH28 (1): XH90_35620 [QOZ56729.1]
GH33 (1): XH90_26070 [QOZ54458.1]
GH39 (2): XH90_27865 [QOZ54770.1]; XH90_27900 [QOZ54777.1]
GH50 (1): XH90_23090 [QOZ56304.1]
GH51 (1): XH90_10670 [QOZ51787.1]
GH77 (1): XH90_07005 (MalQ) [QOZ51148.1]
GH88 (1): XH90_37155 [QOZ56912.1]
GH102 (1): XH90_01005 [QOZ55927.1]
GH103 (7): XH90_27480 [QOZ54700.1]; XH90_22165 [QOZ53771.1]; XH90_05260 [QOZ56002.1]; XH90_07370 [QOZ51218.1]; XH90_20035 [QOZ56244.1]; XH90_29200 [QOZ55003.1]; XH90_18420 [QOZ53125.1]
GH176 (1): XH90_25750 [QOZ54401.1]
GH186 (1): XH90_11190 [QOZ51875.1]
GHnc (1): XH90_06265 [QOZ51020.1]
GT2 (11): XH90_27875 [QOZ54772.1]; XH90_30155 [QOZ55178.1]; XH90_13900 [QOZ52347.1]; XH90_27470 [QOZ54699.1]; XH90_19665 [QOZ53338.1]; XH90_11195 [QOZ51876.1]; XH90_30375 [QOZ55215.1]; XH90_30370 [QOZ55214.1]; XH90_27400 [QOZ54686.1]; XH90_35680 (NodC) [QOZ56739.1]; XH90_19950 [QOZ53388.1]
GT4 (15): XH90_11935 [QOZ56109.1]; XH90_27895 [QOZ54776.1]; XH90_08615 [QOZ51436.1]; XH90_20355 [QOZ53459.1]; XH90_27885 [QOZ54774.1]; XH90_26695 [QOZ54561.1]; XH90_27860 [QOZ54769.1]; XH90_20365 (fragment) [QOZ56251.1]; XH90_12405 [QOZ52073.1]; XH90_25760 [QOZ54403.1]; XH90_12275 [QOZ52053.1]; XH90_17175 [QOZ52904.1]; XH90_11990 [QOZ52002.1]; XH90_27850 [QOZ54767.1]; XH90_07620 [QOZ51264.1]
GT5 (2): XH90_08530 [QOZ51421.1]; XH90_25655 [QOZ54386.1]
GT9 (1): XH90_12285 (WaaF) [QOZ52054.1]
GT19 (1): XH90_17865 (LpxB) [QOZ53028.1]
GT20 (2): XH90_10480 [QOZ56078.1]; XH90_02575 [QOZ50368.1]
GT23 (1): XH90_35650 [QOZ56733.1]
GT26 (1): XH90_30390 [QOZ55217.1]
GT28 (1): XH90_07825 (MurG) [QOZ51301.1]
GT30 (1): XH90_30085 [QOZ55165.1]
GT32 (1): XH90_01710 [QOZ50211.1]
GT35 (1): XH90_03730 [QOZ50564.1]
GT39 (1): XH90_27640 [QOZ54730.1]
GT41 (2): XH90_17480 [QOZ52957.1]; XH90_19625 [QOZ56237.1]
GT51 (5): XH90_24075 [QOZ54102.1]; XH90_19680 (PbpC) [QOZ53341.1]; XH90_34065 [QOZ55847.1]; XH90_20400 [QOZ53467.1]; XH90_33905 [QOZ55820.1]
GT119 (1): XH90_07820 (FtsW) [QOZ51300.1]
GT121 (3): XH90_12300 [QOZ56113.1]; XH90_11910 [QOZ51990.1]; XH90_20370 [QOZ53461.1]
GTnc (6): XH90_11080 [QOZ51862.1]; XH90_12025 (PseG) [QOZ52009.1]; XH90_12310 [QOZ52058.1]; XH90_27040 [QOZ54624.1]; XH90_27870 [QOZ54771.1]; XH90_11970 [QOZ51998.1]
CE4 (6): XH90_21030 [QOZ53572.1]; XH90_16220 [QOZ52736.1]; XH90_11265 (PuuE) [QOZ51885.1]; XH90_01400 [QOZ50156.1]; XH90_16215 [QOZ52735.1]; XH90_35685 (NodB) [QOZ56740.1]
CE8 (1): XH90_35615 [QOZ57239.1]
CE11 (1): XH90_07860 [QOZ51307.1]
CBM48+GH13 (3): XH90_06980 (TreZ) [QOZ51143.1]; XH90_06985 (GlgX) [QOZ51144.1]; XH90_06990 [QOZ51145.1]
CBM50 (1): XH90_02400 [QOZ50339.1]
CBM50+CBM50 (1): XH90_18340 [QOZ53110.1]

This is Bradyrhizobium sp. CCBAU 53338.